# Ottowia sp. SB7-C50

Carbohydrate-active enzymes of this genome, by CAZy family (locus or protein name [GenBank protein]).
Taxonomy ID: 3081231
Lineage: cellular organisms; Bacteria; Pseudomonadati; Pseudomonadota; Betaproteobacteria; Burkholderiales; Comamonadaceae; Ottowia; unclassified Ottowia
Glycoside Hydrolases (GH) in 13 proteins; GlycosylTransferases (GT) in 18 proteins; Carbohydrate Esterases (CE) in 2 proteins; Carbohydrate-Binding Modules (CBM) in 3 proteins

GH3 (1): R0D99_06400 (NagZ) [WOP16632.1]
GH19 (1): R0D99_12565 [WOP14674.1]
GH23 (5): R0D99_11170 [WOP14433.1]; R0D99_03750 [WOP16172.1]; R0D99_11805 [WOP14535.1]; R0D99_14340 [WOP14987.1]; R0D99_09800 [WOP14188.1]
GH24 (1): R0D99_02210 [WOP15900.1]
GH102 (1): R0D99_00890 [WOP15670.1]
GH103 (2): R0D99_09595 (MltB) [WOP17085.1]; R0D99_14390 [WOP14997.1]
GH171 (1): R0D99_07085 [WOP16754.1]
GHnc (1): R0D99_08980 (MltG) [WOP14042.1]
GT2 (6): R0D99_15100 [WOP15126.1]; R0D99_03050 [WOP16049.1]; R0D99_08175 [WOP16940.1]; R0D99_01565 [WOP15793.1]; R0D99_03080 [WOP16054.1]; R0D99_17090 [WOP15482.1]
GT2+GT4 (1): R0D99_03190 [WOP16076.1]
GT4 (1): R0D99_08170 [WOP16939.1]
GT19 (1): R0D99_05455 (LpxB) [WOP16465.1]
GT28 (1): R0D99_14720 (MurG) [WOP15054.1]
GT30 (1): R0D99_12400 [WOP14642.1]
GT51 (3): R0D99_14215 [WOP14963.1]; R0D99_14680 (MtgA) [WOP15047.1]; R0D99_11765 (PbpC) [WOP14527.1]
GT104 (1): R0D99_06120 (EarP) [WOP16586.1]
GT119 (2): R0D99_14725 (FtsW) [WOP15055.1]; R0D99_14660 (RodA) [WOP15045.1]
CE4 (1): R0D99_06945 (PuuE) [WOP16727.1]
CE11 (1): R0D99_14690 (LpxC) [WOP15049.1]
CBM50 (3): R0D99_02975 (LysM) [WOP16036.1]; R0D99_00940 [WOP15679.1]; R0D99_09770 [WOP14182.1]